Organism: Oryza barthii

Inferred computationally, by protein orthology, from the curated rice pathway; names of forms and residue numbers follow that pathway's proteins.

Steps (the source gives no order):

Step 1: PIN LIKES mediated auxin transport from endoplasmic reticulum to cytosol
Equation: IAA [endoplasmic reticulum lumen] => IAA [cytosol]
Enzyme or catalyst: PILS homolog auxin transporter [endoplasmic reticulum membrane], auxin transmembrane transporter activity
Where:
  IAA = indole-3-acetic acid
  PILS homolog auxin transporter = any of OBART09G14880, OBART08G05280, OBART07G11000, OBART01G35130, OBART05G20530, OBART09G19070, OBART09G19100

Step 2: IAA transport from vacuolar lumen to cytoplasm: WAT1 mediated
Equation: IAA [plant-type vacuole lumen] => IAA [cytosol]
Enzyme or catalyst: OBART08G23700 [plant-type vacuole membrane], auxin transmembrane transporter activity

Participating genes (8): OBART01G35130, OBART05G20530, OBART07G11000, OBART08G05280, OBART08G23700, OBART09G14880, OBART09G19070, OBART09G19100

These steps make up the pathway: Intracellular auxin transport
Plant Reactome R-OBA-8868949; GO: obsolete auxin homeostasis (GO:0010252)

Parent pathway: Auxin transport